L-threonine degradation via oxydo-reductase pathway in Candidatus Protochlamydia amoebophila UWE25

Class: Amino-acid degradation. Proteins placed by automatic annotation (unreviewed entries).

Sub-pathway: glycine from L-threonine
Step 2 of 2: glycine C-acetyltransferase (EC 2.3.1.29). Genes: kbl (PC_RS03895, Q6MD14)
  glycine + acetyl-CoA = (2S)-2-amino-3-oxobutanoate + CoA [RHEA:20736]
